698956.3 (emmamglass/bacterialvaginosis_interactions): Phenylalanine metabolism
Organism: Gardnerella lacydonensis
5 reactions and 9 genes.
The model file names no subsystems; reactions are grouped by the subsystem or pathway that their identifiers have in BiGG, VMH, KEGG or MetaCyc, so a group may be only a fragment of its pathway.
Identifiers like gvg:HMPREF0421_20325 are KEGG genes, often of other species, which seem to stand in for this genome's matching genes.

reaction | equation | compartment | EC | gene rule | PMID
rxn38254_c: Phenylalanine Transaminase | Phenylpyruvate + L-Glutamate <=> L-Phenylalanine + 2-Oxoglutarate | cytosol | 2.6.1.1, 2.6.1.5, 2.6.1.57 | gvg:HMPREF0421_20325 or gvh:HMPREF9231_0222 | -
rxn01004_c: Phenylpyruvate keto-enol-isomerase | Phenylpyruvate <=> enol-Phenylpyruvate | cytosol | 5.3.2.1 | nop:Nos7524_1812 | -
rxn32389_c: 2-phenylacetamide amidohydrolase | 2-Phenylacetamide + H2O + H+ <=> PACT + NH3 | cytosol | 3.5.1.4 | vei:Veis_0353 or lagg:B0E33_10030 | -
rxn30045_c: Phenylacetate-Coa Ligase | ATP + CoA + PACT => Phenylacetyl-CoA + PPi + AMP + 2 H+ | cytosol | 6.2.1.30 | dba:Dbac_1405 or dov:DSCO28_35770 or dwd:DSCW_47150 | -
rxn32711_c: Acetaldehyde Dehydrogenase (Acetylating) | Acetaldehyde + NAD + CoA <=> NADH + Acetyl-CoA + H+ | cytosol | 1.2.1.10 | gvh:HMPREF9231_0240 | -